Spermine biosynthesis

Organism: Olea europaea var. sylvestris
Source: Plant Reactome R-OES-1119317; GO: spermine biosynthetic process (GO:0006597)

Inferred computationally, by protein orthology, from the curated rice pathway; names of forms and residue numbers follow that pathway's proteins.

Parent pathway: Amine and polyamine biosynthesis

Steps in order:

Step 1. Adenosylmethionine decarboxylase
AdoMet → CO2 + dc-AdoMet
Takes place in: cytosol
Enzyme or catalyst: Homologues of adenosinemethionine decarboxylase (LOC_Os04g42090), adenosylmethionine decarboxylase activity (EC 4.1.1.50)
Where:
  AdoMet = S-adenosyl-L-methionine zwitterion
  dc-AdoMet = S-adenosylmethioninaminium
  Homologues of adenosinemethionine decarboxylase (LOC_Os04g42090) = any of OE9A023521, OE9A086598
Followed by: step 2
Leads on, in another pathway, to: Spermidine synthase (in Spermidine biosynthesis)

Step 2. Spermine synthase
dc-AdoMet + SPM → 5'-methylthioadenosine + SPN
Takes place in: cytosol
Enzyme or catalyst: Homologues of spermidine synthase (LOC_OS06G33710.1), spermine synthase activity (EC 2.5.1.22)
Where:
  SPM = spermidine(3+)
  5'-methylthioadenosine = 5'-S-methyl-5'-thioadenosine
  SPN = spermine(4+)
  Homologues of spermidine synthase (LOC_OS06G33710.1) = any of OE9A025379, OE9A006938, OE9A096781

Members (5): OE9A006938, OE9A023521, OE9A025379, OE9A086598, OE9A096781